Upstream protein: Lrpap1
Organism: Rattus norvegicus (translated from human by orthology)
Modification: phosphorylation
Evidence: text mining, prediction, high-throughput screens or automatic expansion of pathway diagrams; not curated as such by hand; the effect may be indirect
Protein name: Alpha-2-macroglobulin receptor-associated protein

Proteins and sites reported downstream:
1. Eif4ebp1: Thr36 [REACH; PMID 19800362]; Thr45 [REACH; PMID 19800362]